Organism: Triticum turgidum
Source: MapMan bin assignment (PLAZA 5.0)

Ion-chelate reductase (4):
TRITD2Bv1G196450, TRITD2Bv1G157170, TRITD2Av1G191100, TRITD2Av1G234220

MapMan bin: Nutrient uptake > metal homeostasis > reduction-based strategy uptake
Identifier: 25.4.1
Parent bin: Nutrient uptake > metal homeostasis
Child terms with annotated genes: Nutrient uptake > metal homeostasis > reduction-based strategy uptake > metal ion-chelate reductase (FRO) (4)
